UDP-alpha-D-glucuronate biosynthesis in Halopseudomonas xinjiangensis

Class: Nucleotide-sugar biosynthesis. Proteins placed by automatic annotation (unreviewed entries).

Sub-pathway: UDP-alpha-D-glucuronate from UDP-alpha-D-glucose
Step 1 of 1: UDP-glucose 6-dehydrogenase (EC 1.1.1.22). Genes: SAMN05216421_0706 (A0A1H1NK58), SAMN05216421_0731 (A0A1H1NP37), SAMN05216421_2553 (A0A1H1WDN7)
  UDP-alpha-D-glucose + 2 NAD(+) + H2O = UDP-alpha-D-glucuronate + 2 NADH + 3 H(+) [RHEA:23596]
